# P4hb
Organism: Mus musculus (translated from human by orthology)
Evidence: text mining, prediction, high-throughput screens or automatic expansion of pathway diagrams; not curated as such by hand
Identifier: P09103
Protein name: Protein disulfide-isomerase

Text-mined or predicted regulation:
- Fos (Protein c-Fos) regulates transcription of P4hb [ENCODE-proximal, PAZAR, DoRothEA confidence D; PMID 20139302]
- Hif1a (Hypoxia-inducible factor 1-alpha) regulates transcription of P4hb [HTRIdb, PAZAR, DoRothEA confidence D; PMID 19828020]
- Transcription factors without a cited paper, each regulates transcription of P4hb: Atf4 [JASPAR, ReMap, DoRothEA confidence C]; Bcl3, Jund, Nfya, Nfyb, Sp1 [ENCODE-proximal]; Cebpa, E2f4, Ets1, Hnf4a, Mitf, Sox2, Stat1 [PAZAR, DoRothEA confidence D]; Ctcf [ENCODE-distal, PAZAR, DoRothEA confidence D]; Foxj2, Irf2, Irf3, Smad5, Thap1 [ReMap, DoRothEA confidence D]; Vdr [ARACNe-GTEx, PAZAR, DoRothEA confidence D]; Znf263 [ENCODE-proximal, PAZAR, DoRothEA confidence D]